Target: Serpina1b
Organism: Mus musculus (translated from human by orthology)
Evidence: text mining, prediction, high-throughput screens or automatic expansion of pathway diagrams; not curated as such by hand
Identifier: P22599
Protein name: Alpha-1-antitrypsin 1-2

Text-mined or predicted regulation:
1. Sp1 represses transcription of Serpina1b [ENCODE-distal, ExTRI, GEREDB, RegNetwork, TRED, DoRothEA confidence D; PMID 11481261, 11967987, 19758310, 8557630, 9545340]
2. Hnf1b (Hepatocyte nuclear factor 1-beta) induces transcription of Serpina1b [ExTRI; PMID 10330009, 3263567]
3. Nfe2l2 (Nuclear factor erythroid 2-related factor 2) induces transcription of Serpina1b [ExTRI; PMID 12023900, 19282378]
4. Klf6 represses transcription of Serpina1b [ExTRI, GEREDB; PMID 16431954]
5. Nkrf (NF-kappa-B-repressing factor) induces transcription of Serpina1b [ExTRI; PMID 19282378]
6. Onecut1 (Hepatocyte nuclear factor 6) induces transcription of Serpina1b [ExTRI; PMID 17526725]
7. Tbx15 (T-box transcription factor TBX15) induces transcription of Serpina1b [ExTRI; PMID 2835657]
8. Transcription factors without a cited paper, each regulates transcription of Serpina1b: Atf3, Atf4, Cebpd, Etv4, Mybl2, Nr2f6 [ReMap, DoRothEA confidence D]; Cebpa, E2f1, Egr1, Tfap2c [PAZAR, DoRothEA confidence D]; Cebpb, E2f6, Fosl2, Gata2, Hdac2, Hey1, Jun, Jund, Maff, Mafk, Myc, Rad21, Rxra, Sin3a, Tal1, Tbp, Tcf12, Usf1 [ENCODE-distal]; Ctcf [ENCODE-distal, PAZAR, DoRothEA confidence D]; Ep300, Foxa2, Tcf4 [ENCODE-distal, ENCODE-proximal]; Esr1 [ENCODE-proximal, PAZAR, DoRothEA confidence D]; Foxa1 [ENCODE-distal, ENCODE-proximal, PAZAR, DoRothEA confidence D]; Sox13 [JASPAR, ReMap, DoRothEA confidence C]